Organism: Glycine max
Source: MapMan bin assignment (PLAZA 5.0)

Genes assigned to this bin (6):
AMT1.1, AMT1.2, AMT1.3, AMT1.4, AMT1.5, AMT1.6

MapMan bin: Solute transport > channels > AMT family > ammonium transporter (AMT1)
Identifier: 24.3.4.1
Parent bin: Solute transport > channels > AMT family
